# Valine, leucine and isoleucine biosynthesis - Nocardioides lacus
KEGG pathway nlb00290
Organism: Nocardioides lacus (Prokaryotes > Bacteria > Actinomycetota > Nocardioides)
Projected from a reference pathway through KEGG orthologs, so not all of it need apply to this organism.
Only part of this genome's gene assignments is listed here.
Class: Metabolism > Amino acid metabolism

[Valine/isoleucine biosynthesis, pyruvate => valine / 2-oxobutanoate => isoleucine (module M00019, complete in this genome)]
(1) Pyruvate => (S)-2-Acetolactate. (S)-2-Acetolactate + CO2 <=> 2 Pyruvate (R00226, EC 2.2.1.6). Catalysed by acetolactate synthase I/III small subunit: ilvN (P5P86_07250).
(2) (S)-2-Acetolactate <=> 3-Hydroxy-3-methyl-2-oxobutanoic acid (R05071, EC 1.1.1.86). Catalysed by ketol-acid reductoisomerase: ilvC (P5P86_07255).
(3) 3-Hydroxy-3-methyl-2-oxobutanoic acid <=> (R)-2,3-Dihydroxy-3-methylbutanoate. (R)-2,3-Dihydroxy-3-methylbutanoate + NADP+ <=> 3-Hydroxy-3-methyl-2-oxobutanoic acid + NADPH + H+ (R04440, EC 1.1.1.86). Catalysed by ketol-acid reductoisomerase: ilvC.
- Alternative to steps 2-3: (S)-2-Acetolactate => (R)-2,3-Dihydroxy-3-methylbutanoate. (R)-2,3-Dihydroxy-3-methylbutanoate + NADP+ <=> (S)-2-Acetolactate + NADPH + H+ (R04439, EC 1.1.1.86). Catalysed by ketol-acid reductoisomerase: ilvC.
(4) (R)-2,3-Dihydroxy-3-methylbutanoate => 3-Methyl-2-oxobutanoic acid. (R)-2,3-Dihydroxy-3-methylbutanoate <=> 3-Methyl-2-oxobutanoic acid + H2O (R04441, EC 4.2.1.9). Catalysed by dihydroxy-acid dehydratase: ilvD (P5P86_07215).
(5) 3-Methyl-2-oxobutanoic acid => L-Valine. Reaction R01214.
(6) New starting compound: 2-Oxobutanoate => (S)-2-Aceto-2-hydroxybutanoate. Pyruvate + 2-Oxobutanoate <=> (S)-2-Aceto-2-hydroxybutanoate + CO2 (R08648, EC 2.2.1.6). Catalysed by acetolactate synthase I/III small subunit: ilvN.
(7) (S)-2-Aceto-2-hydroxybutanoate <=> (R)-3-Hydroxy-3-methyl-2-oxopentanoate (R05069, EC 1.1.1.86). Catalysed by ketol-acid reductoisomerase: ilvC.
(8) (R)-3-Hydroxy-3-methyl-2-oxopentanoate <=> (R)-2,3-Dihydroxy-3-methylpentanoate. (R)-2,3-Dihydroxy-3-methylpentanoate + NADP+ <=> (R)-3-Hydroxy-3-methyl-2-oxopentanoate + NADPH + H+ (R05068, EC 1.1.1.86). Catalysed by ketol-acid reductoisomerase: ilvC.
(9) (R)-2,3-Dihydroxy-3-methylpentanoate => (S)-3-Methyl-2-oxopentanoic acid. (R)-2,3-Dihydroxy-3-methylpentanoate <=> (S)-3-Methyl-2-oxopentanoic acid + H2O (R05070, EC 4.2.1.9). Catalysed by dihydroxy-acid dehydratase: ilvD.
(10) (S)-3-Methyl-2-oxopentanoic acid => L-Isoleucine. Reaction R02199.

[Leucine biosynthesis, 2-oxoisovalerate => 2-oxoisocaproate (module M00432, complete in this genome)]
(1) 3-Methyl-2-oxobutanoic acid + Acetyl-CoA => alpha-Isopropylmalate. Reaction R01213.
(2) alpha-Isopropylmalate <=> (2R,3S)-3-Isopropylmalate. alpha-Isopropylmalate <=> 2-Isopropylmaleate + H2O (R03968, EC 4.2.1.33). Catalysed by 3-isopropylmalate/(R)-2-methylmalate dehydratase large subunit: leuC (P5P86_07455); 3-isopropylmalate/(R)-2-methylmalate dehydratase small subunit: leuD (P5P86_07460). Then: (2R,3S)-3-Isopropylmalate <=> 2-Isopropylmaleate + H2O (R04001, EC 4.2.1.33). Catalysed by 3-isopropylmalate/(R)-2-methylmalate dehydratase large subunit: leuC; 3-isopropylmalate/(R)-2-methylmalate dehydratase small subunit: leuD.
(3) (2R,3S)-3-Isopropylmalate => 4-Methyl-2-oxopentanoate. Reaction R04426 then R01652.

[Further reactions]
- L-Threonine => 2-Oxobutanoate. L-Threonine <=> 2-Oxobutanoate + Ammonia (R00996, EC 4.3.1.19). Catalysed by threonine dehydratase: ilvA (P5P86_05980).
- (R)-2-Methylmalate => 2-Methylmaleate. (R)-2-Methylmalate <=> 2-Methylmaleate + H2O (R03896, EC 4.2.1.35). Catalysed by 3-isopropylmalate/(R)-2-methylmalate dehydratase large subunit: leuC; 3-isopropylmalate/(R)-2-methylmalate dehydratase small subunit: leuD.
- 2-Methylmaleate => D-erythro-3-Methylmalate. 2-Methylmaleate + H2O <=> D-erythro-3-Methylmalate (R03898, EC 4.2.1.35). Catalysed by 3-isopropylmalate/(R)-2-methylmalate dehydratase large subunit: leuC; 3-isopropylmalate/(R)-2-methylmalate dehydratase small subunit: leuD.

[Modules complete in this genome]
- Valine/isoleucine biosynthesis, pyruvate => valine / 2-oxobutanoate => isoleucine (M00019)
- Isoleucine biosynthesis, threonine => 2-oxobutanoate => isoleucine (M00570)
- Leucine biosynthesis, 2-oxoisovalerate => 2-oxoisocaproate (M00432)
